Organism: Spiroplasma kunkelii CR2-3x. Proteins placed by automatic annotation (unreviewed entries).

Sub-pathway: D-glyceraldehyde 3-phosphate and glycerone phosphate from D-glucose
Step 2 of 4: glucose-6-phosphate isomerase (EC 5.3.1.9). Genes: gpi (SKUN_00222, A0A0K2JEY3)
  alpha-D-glucose 6-phosphate = beta-D-fructose 6-phosphate [RHEA:11816]
Step 3 of 4: 6-phosphofructokinase (EC 2.7.1.11). Genes: pfkA (SKUN_00683, A0A0K2JH53)
  beta-D-fructose 6-phosphate + ATP = beta-D-fructose 1,6-bisphosphate + ADP + H(+) [RHEA:16109]

Sub-pathway: D-glyceraldehyde 3-phosphate from glycerone phosphate
Step 1 of 1: triose-phosphate isomerase (EC 5.3.1.1). Genes: tpiA (SKUN_00137, A0A0K2JFN6)
  D-glyceraldehyde 3-phosphate = dihydroxyacetone phosphate [RHEA:18585]

Sub-pathway: pyruvate from D-glyceraldehyde 3-phosphate
Step 2 of 5: phosphoglycerate kinase (EC 2.7.2.3). Genes: pgk (SKUN_00132, A0A0K2JFN2)
  (2R)-3-phosphoglycerate + ATP = (2R)-3-phospho-glyceroyl phosphate + ADP [RHEA:14801]
Step 3 of 5: phosphoglycerate mutase (2,3-diphosphoglycerate-dependent) (EC 5.4.2.11); phosphoglycerate mutase (2,3-diphosphoglycerate-independent) (EC 5.4.2.12). Genes: gpmI (SKUN_00556, A0A0K2JGT2)
  (2R)-2-phosphoglycerate = (2R)-3-phosphoglycerate [RHEA:15901]
Step 4 of 5: phosphopyruvate hydratase (EC 4.2.1.11). Genes: eno (SKUN_00429, A0A0K2JFZ6)
  (2R)-2-phosphoglycerate = phosphoenolpyruvate + H2O [RHEA:10164]
Step 5 of 5: pyruvate kinase (EC 2.7.1.40). Genes: SKUN_00684 (A0A0K2JGM5)
  pyruvate + ATP = phosphoenolpyruvate + ADP + H(+) [RHEA:18157]

Pathway: glycolysis (carbohydrate degradation) in Spiroplasma kunkelii CR2-3x.
